Flagellar assembly - Chryseobacterium rhizoplanae
KEGG pathway crhi02040
Organism: Chryseobacterium rhizoplanae (Prokaryotes > Bacteria > Bacteroidota > Chryseobacterium)
Genes are placed on KEGG's reference pathway by orthology. The organism may not use every step.
Class: Cellular Processes > Cell motility

[Genes]
KB553_13005: OmpA family protein [K02557]
KB553_04215: RNA polymerase sigma factor RpoD/SigA [K03086]
rpoN (KB553_10580): RNA polymerase factor sigma-54 [K03092]
